Phenylalanine, tyrosine and tryptophan biosynthesis - Maniola jurtina (meadow brown)
KEGG pathway mju00400
Organism: Maniola jurtina (meadow brown) (Eukaryotes > Animals > Insects > Lepidoptera)
Genes are placed on KEGG's reference pathway by orthology. The organism may not use every step.
Class: Metabolism > Amino acid metabolism

## Reactions
  Phenylpyruvate <=> L-Phenylalanine. L-Phenylalanine + 2-Oxoglutarate <=> Phenylpyruvate + L-Glutamate (R00694, EC 2.6.1.1, 2.6.1.5). Catalysed by tyrosine aminotransferase: Tat (123868670); aspartate aminotransferase, cytoplasmic: Got1 (123864387); aspartate aminotransferase, mitochondrial: Got2 (123865345).
  3-(4-Hydroxyphenyl)pyruvate <=> L-Tyrosine. L-Tyrosine + 2-Oxoglutarate <=> 3-(4-Hydroxyphenyl)pyruvate + L-Glutamate (R00734, EC 2.6.1.1, 2.6.1.5). Catalysed by tyrosine aminotransferase: Tat; aspartate aminotransferase, cytoplasmic: Got1; aspartate aminotransferase, mitochondrial: Got2.
  L-Phenylalanine => L-Tyrosine. Tetrahydrobiopterin + L-Phenylalanine + Oxygen <=> Dihydrobiopterin + L-Tyrosine + H2O (R01795, EC 1.14.16.1). Catalysed by phenylalanine-4-hydroxylase: 123880007.
